L-tyrosine biosynthesis in Microlunatus parietis

Class: Amino-acid biosynthesis. Proteins placed by automatic annotation (unreviewed entries).

Sub-pathway: (4-hydroxyphenyl)pyruvate from prephenate (NAD(+) route)
Step 1 of 1: prephenate dehydrogenase (EC 1.3.1.12). Genes: BKA15_000353 (A0A7Y9I2H4)
  prephenate + NAD(+) = 3-(4-hydroxyphenyl)pyruvate + CO2 + NADH [RHEA:13869]
